Organism: Limosilactobacillus gastricus DSM 16045. Proteins placed by automatic annotation (unreviewed entries).

Other members. Genes: efp (FC60_GL000901, A0A0R1VCG9)

Pathway: polypeptide chain elongation (protein biosynthesis) in Limosilactobacillus gastricus DSM 16045.
